Organism: Manihot esculenta
Source: MapMan bin assignment (MapMan store resource 540)

Genes assigned to this bin (1):
- LOC110607136 (probable ribonuclease P/MRP protein subunit POP5)

MapMan bin: RNA processing > RNA modification > RNA 5'-end processing > RNA-dependent RNase P complex > component RPP14/POP5
Identifier: 16.2.1.2.5
Parent bin: RNA processing > RNA modification > RNA 5'-end processing > RNA-dependent RNase P complex
